Organism: Paracellulophaga tyrosinoxydans. Proteins placed by automatic annotation (unreviewed entries).

Sub-pathway: dUMP from dCTP (dUTP route)
Step 2 of 2: dUTP diphosphatase (EC 3.6.1.23). Genes: dut (SAMN05660703_0793, A0A1W1YRQ1)
  dUTP + H2O = dUMP + diphosphate + H(+) [RHEA:10248]

Pathway: dUMP biosynthesis (pyrimidine metabolism) in Paracellulophaga tyrosinoxydans.
